Metabolism and regulation

Organism: Panicum hallii ("FIL2")
Source: Plant Reactome R-PHA-2744345; GO: metabolic process (GO:0008152)

Inferred computationally, by protein orthology, from the curated rice pathway; names of forms and residue numbers follow that pathway's proteins.

Sub-pathways:
- Generation of precursor metabolites and energy
- Amino acid metabolism
- Amine and polyamine biosynthesis
- Carbohydrate metabolism
- Cofactor biosyntheses
- Detoxification
- Hormone signaling, transport, and metabolism
- Secondary metabolism
- Fatty acid and lipid metabolism
- Inorganic nutrients metabolism
- Nucleotide metabolism
- Photorespiration

Genes (sub-pathways included) (1056): GQ55_1G000600, GQ55_1G001400, GQ55_1G004000, GQ55_1G005100, GQ55_1G007300, GQ55_1G013300, GQ55_1G014200, GQ55_1G014400, GQ55_1G020000, GQ55_1G022200, GQ55_1G025500, GQ55_1G028300, GQ55_1G032600, GQ55_1G034500, GQ55_1G036300, GQ55_1G047500, GQ55_1G048800, GQ55_1G049600, GQ55_1G050200, GQ55_1G050700, GQ55_1G051500, GQ55_1G052700, GQ55_1G052800, GQ55_1G053200, GQ55_1G056900, GQ55_1G057100, GQ55_1G058800, GQ55_1G060100, GQ55_1G060600, GQ55_1G062600, GQ55_1G064400, GQ55_1G066200, GQ55_1G069400, GQ55_1G070000, GQ55_1G071700, GQ55_1G077300, GQ55_1G079500, GQ55_1G084600, GQ55_1G089300, GQ55_1G089800, GQ55_1G092800, GQ55_1G097600, GQ55_1G101800, GQ55_1G102700, GQ55_1G106400, GQ55_1G106500, GQ55_1G110000, GQ55_1G121200, GQ55_1G136600, GQ55_1G138300, GQ55_1G139900, GQ55_1G146300, GQ55_1G146500, GQ55_1G157500, GQ55_1G163900, GQ55_1G169100, GQ55_1G170400, GQ55_1G171400, GQ55_1G179100, GQ55_1G209900, GQ55_1G236800, GQ55_1G243900, GQ55_1G247900, GQ55_1G248400, GQ55_1G250300, GQ55_1G250600, GQ55_1G255100, GQ55_1G256300, GQ55_1G259300, GQ55_1G264300, GQ55_1G267300, GQ55_1G270000, GQ55_1G271300, GQ55_1G271500, GQ55_1G271900, GQ55_1G272200, GQ55_1G275200, GQ55_1G276700, GQ55_1G278000, GQ55_1G284900, GQ55_1G288400, GQ55_1G290500, GQ55_1G292600, GQ55_1G293700, GQ55_1G294300, GQ55_1G295000, GQ55_1G295300, GQ55_1G296500, GQ55_1G297300, GQ55_1G304900, GQ55_1G306700, GQ55_1G306800, GQ55_1G307000, GQ55_1G307100, GQ55_1G307200, GQ55_1G308900, GQ55_1G312300, GQ55_1G312400, GQ55_1G320700, GQ55_1G323800, GQ55_1G324500, GQ55_1G325300, GQ55_1G326000, GQ55_1G330900, GQ55_1G340400, GQ55_1G343600, GQ55_1G344900, GQ55_1G345400, GQ55_1G347600, GQ55_1G351300, GQ55_1G351800, GQ55_1G354500, GQ55_1G354600, GQ55_1G355400, GQ55_1G356400, GQ55_1G357900, GQ55_1G358600, GQ55_1G359400, GQ55_1G363600, GQ55_1G364500, GQ55_1G365600, GQ55_1G369000, GQ55_1G371500, GQ55_1G372700, GQ55_1G373600, GQ55_1G373700, GQ55_1G373800, GQ55_1G374600, GQ55_1G379800, GQ55_1G380900, GQ55_1G385200, GQ55_1G387100, GQ55_1G388900, GQ55_1G394500, GQ55_1G397100, GQ55_1G400500, GQ55_1G400600, GQ55_1G405400, GQ55_1G414600, GQ55_1G414800, GQ55_1G418200, GQ55_1G418600, GQ55_1G421200, GQ55_1G422400, GQ55_1G423600, GQ55_1G427800, GQ55_1G433000, GQ55_1G435500, GQ55_1G438100, GQ55_1G439800, GQ55_1G447600, GQ55_1G450500, GQ55_1G450600, GQ55_1G450700, GQ55_1G452100, GQ55_2G002800, GQ55_2G005900, GQ55_2G013000, GQ55_2G013100, GQ55_2G022100, GQ55_2G023000, GQ55_2G026800, GQ55_2G028000, GQ55_2G031800, GQ55_2G032200, GQ55_2G037000, GQ55_2G041500, GQ55_2G048600, GQ55_2G055900, GQ55_2G056000, GQ55_2G056700, GQ55_2G064600, GQ55_2G065300, GQ55_2G067500, GQ55_2G069200, GQ55_2G069600, GQ55_2G075400, GQ55_2G075700, GQ55_2G076800, GQ55_2G076900, GQ55_2G077300, GQ55_2G077600, GQ55_2G082500, GQ55_2G089200, GQ55_2G089400, GQ55_2G094000, GQ55_2G094400, GQ55_2G094700, GQ55_2G098300, GQ55_2G098600, GQ55_2G099200, GQ55_2G100200, GQ55_2G101600, GQ55_2G112200, GQ55_2G120700, GQ55_2G121900, GQ55_2G122000, GQ55_2G132400, GQ55_2G147900, GQ55_2G148800, GQ55_2G164300, GQ55_2G200100, GQ55_2G204000, GQ55_2G206500, GQ55_2G206800, GQ55_2G208400, GQ55_2G211000, GQ55_2G219200, GQ55_2G220900, GQ55_2G226100, GQ55_2G231900, GQ55_2G232000, GQ55_2G237400, GQ55_2G237600, GQ55_2G239800, GQ55_2G242100, GQ55_2G246200, GQ55_2G247300, GQ55_2G250000, GQ55_2G257000, GQ55_2G257100, GQ55_2G258700, GQ55_2G259500, GQ55_2G266700, GQ55_2G266900, GQ55_2G267500, GQ55_2G269100, GQ55_2G270800, GQ55_2G274400, GQ55_2G275100, GQ55_2G275600, GQ55_2G275700, GQ55_2G276600, GQ55_2G279300, GQ55_2G279900, GQ55_2G283900, GQ55_2G284800, GQ55_2G291100, GQ55_2G298800, GQ55_2G301200, GQ55_2G301800, GQ55_2G303000, GQ55_2G304300, GQ55_2G310900, GQ55_2G313000, GQ55_2G313300, GQ55_2G319600, GQ55_2G323700, GQ55_2G324500, GQ55_2G326000, GQ55_2G329100, GQ55_2G333900, GQ55_2G335500, GQ55_2G337600, GQ55_2G340900, GQ55_2G341200, GQ55_2G348600, GQ55_2G348800, GQ55_2G349500, GQ55_2G350500, GQ55_2G355200, GQ55_2G363200, GQ55_2G369100, GQ55_2G369700, GQ55_2G381300, GQ55_2G384300, GQ55_2G389900, GQ55_2G390000, GQ55_2G397000, GQ55_2G405800, GQ55_2G406000, GQ55_2G411100, GQ55_2G412300, GQ55_2G420600, GQ55_2G421100, GQ55_2G426600, GQ55_2G428200, GQ55_2G432000, GQ55_2G432700, GQ55_2G433500, GQ55_2G434100, GQ55_2G434700, GQ55_2G438000, GQ55_2G442400, GQ55_2G451000, GQ55_2G462300, GQ55_2G464300, GQ55_2G472200, GQ55_2G474300, GQ55_2G479400, GQ55_2G480500, GQ55_2G482000, GQ55_2G482900, GQ55_2G484100, GQ55_2G485300, GQ55_2G486800, GQ55_2G487500, GQ55_3G002400, GQ55_3G002500, GQ55_3G003200, GQ55_3G016100, GQ55_3G018500, GQ55_3G019700, GQ55_3G020600, GQ55_3G022100, GQ55_3G023000, GQ55_3G023800, GQ55_3G023900, GQ55_3G024600, GQ55_3G028600, GQ55_3G030100, GQ55_3G030300, GQ55_3G041300, GQ55_3G042200, GQ55_3G047000, GQ55_3G048600, GQ55_3G048900, GQ55_3G049400, GQ55_3G052100, GQ55_3G056500, GQ55_3G056600, GQ55_3G057000, GQ55_3G061600, GQ55_3G062300, GQ55_3G070600, GQ55_3G080400, GQ55_3G095000, GQ55_3G095800, GQ55_3G097200, GQ55_3G099500, GQ55_3G099600, GQ55_3G103700, GQ55_3G109800, GQ55_3G113500, GQ55_3G126100, GQ55_3G127800, GQ55_3G128500, GQ55_3G134000, GQ55_3G137200, GQ55_3G146300, GQ55_3G152700, GQ55_3G155300, GQ55_3G156400, GQ55_3G159800, GQ55_3G162000, GQ55_3G162100, GQ55_3G162800, GQ55_3G171100, GQ55_3G172100, GQ55_3G173700, GQ55_3G173800, GQ55_3G174300, GQ55_3G177100, GQ55_3G177600, GQ55_3G181800, GQ55_3G182700, GQ55_3G188800, GQ55_3G189200, GQ55_3G190200, GQ55_3G191400, GQ55_3G191500, GQ55_3G194900, GQ55_3G197700, GQ55_3G200900, GQ55_3G201900, GQ55_3G203800, GQ55_3G207500, GQ55_3G213400, GQ55_3G219100, GQ55_3G220300, GQ55_3G220600, GQ55_3G222100, GQ55_3G231900, GQ55_3G235100, GQ55_3G241800, GQ55_3G245500, GQ55_3G246100, GQ55_3G248500, GQ55_3G250600, GQ55_3G259000, GQ55_3G268900, GQ55_3G269900, GQ55_3G272900, GQ55_3G274200, GQ55_3G278100, GQ55_3G281700, GQ55_3G292200, GQ55_3G298400, GQ55_3G298600, GQ55_3G298700, GQ55_3G324500, GQ55_3G326800, GQ55_3G327800, GQ55_3G331700, GQ55_3G344600, GQ55_3G378000, GQ55_3G380700, GQ55_3G382100, GQ55_3G383900, GQ55_3G396300, GQ55_3G405600, GQ55_3G407000, GQ55_3G412800, GQ55_3G421400, GQ55_3G423200, GQ55_3G427700, GQ55_3G428800, GQ55_3G432200, GQ55_3G441300, GQ55_3G453500, GQ55_3G459100, GQ55_3G460600, GQ55_3G463000, GQ55_3G463500, GQ55_3G466200, GQ55_3G466900, GQ55_3G468200, GQ55_3G470700, GQ55_3G471900, GQ55_3G474300, GQ55_3G477300, GQ55_3G478100, GQ55_3G479600, GQ55_3G482400, GQ55_3G488600, GQ55_4G004600, GQ55_4G004900, GQ55_4G005200, GQ55_4G007800, GQ55_4G021500, GQ55_4G021700, GQ55_4G024000, GQ55_4G025400, GQ55_4G031300, GQ55_4G032200, GQ55_4G034300, GQ55_4G038200, GQ55_4G045900, GQ55_4G046300, GQ55_4G053100, GQ55_4G053800, GQ55_4G054900, GQ55_4G055700, GQ55_4G059600, GQ55_4G060300, GQ55_4G064700, GQ55_4G067900, GQ55_4G077800, GQ55_4G082700, GQ55_4G087700, GQ55_4G090100, GQ55_4G100700, GQ55_4G103600, GQ55_4G106600, GQ55_4G111300, GQ55_4G115500, GQ55_4G117900, GQ55_4G129200, GQ55_4G135900, GQ55_4G149700, GQ55_4G152100, GQ55_4G157900, GQ55_4G167700, GQ55_4G176800, GQ55_4G179500, GQ55_4G194400, GQ55_4G206700, GQ55_4G209000, GQ55_4G227700, GQ55_4G249700, GQ55_4G250000, GQ55_4G252900, GQ55_4G255200, GQ55_4G255600, GQ55_4G259300, GQ55_4G262900, GQ55_4G275200, GQ55_4G276200, GQ55_4G278500, GQ55_4G279700, GQ55_4G292900, GQ55_4G295500, GQ55_4G303300, GQ55_4G307200, GQ55_4G308400, GQ55_4G312300, GQ55_4G313300, GQ55_4G320500, GQ55_4G320800, GQ55_4G325400, GQ55_4G326300, GQ55_4G330100, GQ55_4G342500, GQ55_4G345600, GQ55_4G348900, GQ55_4G349600, GQ55_4G351200, GQ55_4G355600, GQ55_4G359800, GQ55_4G363500, GQ55_4G364300, GQ55_4G368800, GQ55_4G370200, GQ55_5G003500, GQ55_5G004400, GQ55_5G010000, GQ55_5G011000, GQ55_5G011500, GQ55_5G020100, GQ55_5G022800, GQ55_5G023100, GQ55_5G031200, GQ55_5G031900, GQ55_5G032100, GQ55_5G041200, GQ55_5G050600, GQ55_5G064900, GQ55_5G073800, GQ55_5G080300, GQ55_5G083700, GQ55_5G088400, GQ55_5G089200, GQ55_5G089800, GQ55_5G093300, GQ55_5G094200, GQ55_5G096300, GQ55_5G108900, GQ55_5G113100, GQ55_5G114200, GQ55_5G115500, GQ55_5G120900, GQ55_5G121000, GQ55_5G124000, GQ55_5G124100, GQ55_5G124400, GQ55_5G124800, GQ55_5G128000, GQ55_5G129800, GQ55_5G134500, GQ55_5G134600, GQ55_5G144000, GQ55_5G145000, GQ55_5G148200, GQ55_5G151000, GQ55_5G152700, GQ55_5G156000, GQ55_5G156800, GQ55_5G158100, GQ55_5G158200, GQ55_5G161900, GQ55_5G162000, GQ55_5G167400, GQ55_5G169500, GQ55_5G170200, GQ55_5G175800, GQ55_5G178100, GQ55_5G180600, GQ55_5G181000, GQ55_5G181600, GQ55_5G182600, GQ55_5G185400, GQ55_5G186000, GQ55_5G188900, GQ55_5G190900, GQ55_5G191000, GQ55_5G191100, GQ55_5G192100, GQ55_5G192300, GQ55_5G195200, GQ55_5G195300, GQ55_5G196700, GQ55_5G198000, GQ55_5G203500, GQ55_5G204000, GQ55_5G207500, GQ55_5G211100, GQ55_5G212800, GQ55_5G216500, GQ55_5G219500, GQ55_5G222500, GQ55_5G226100, GQ55_5G227400, GQ55_5G228800, GQ55_5G229000, GQ55_5G229100, GQ55_5G230100, GQ55_5G231900, GQ55_5G235300, GQ55_5G244900, GQ55_5G257900, GQ55_5G266300, GQ55_5G266500, GQ55_5G266900, GQ55_5G267100, GQ55_5G272900, GQ55_5G276000, GQ55_5G359900, GQ55_5G367300, GQ55_5G370200, GQ55_5G383900, GQ55_5G385800, GQ55_5G385900, GQ55_5G393800, GQ55_5G395200, GQ55_5G401900, GQ55_5G403300, GQ55_5G403400, GQ55_5G405500, GQ55_5G413600, GQ55_5G414500, GQ55_5G425800, GQ55_5G426500, GQ55_5G434500, GQ55_5G439600, GQ55_5G440800, GQ55_5G442600, GQ55_5G444400, GQ55_5G445800, GQ55_5G445900, GQ55_5G446000, GQ55_5G446800, GQ55_5G447400, GQ55_5G449900, GQ55_5G455000, GQ55_5G455200, GQ55_5G462000, GQ55_5G467400, GQ55_5G477800, GQ55_5G487000, GQ55_5G487600, GQ55_5G489600, GQ55_5G493800, GQ55_5G495700, GQ55_5G498100, GQ55_5G504500, GQ55_5G509100, GQ55_5G509600, GQ55_5G511500, GQ55_5G512700, GQ55_5G512900, GQ55_5G516600, GQ55_5G519300, GQ55_5G520600, GQ55_5G527900, GQ55_5G530100, GQ55_5G530500, GQ55_5G534100, GQ55_5G536200, GQ55_5G536500, GQ55_5G541700, GQ55_5G544500, GQ55_6G008300, GQ55_6G011000, GQ55_6G012800, GQ55_6G014900, GQ55_6G018800, GQ55_6G020500, GQ55_6G020600, GQ55_6G025000, GQ55_6G026400, GQ55_6G028800, GQ55_6G029300, GQ55_6G036000, GQ55_6G037200, GQ55_6G039900, GQ55_6G040500, GQ55_6G043000, GQ55_6G043500, GQ55_6G055600, GQ55_6G057300, GQ55_6G057400, GQ55_6G057500, GQ55_6G057600, GQ55_6G064400, GQ55_6G085400, GQ55_6G085500, GQ55_6G089500, GQ55_6G092800, GQ55_6G116100, GQ55_6G116300, GQ55_6G121400, GQ55_6G127700, GQ55_6G149500, GQ55_6G151500, GQ55_6G152000, GQ55_6G168300, GQ55_6G173000, GQ55_6G181100, GQ55_6G190900, GQ55_6G194300, GQ55_6G196600, GQ55_6G199200, GQ55_6G199300, GQ55_6G199400, GQ55_6G206500, GQ55_6G206700, GQ55_6G218800, GQ55_6G221300, GQ55_6G222800, GQ55_6G223700, GQ55_6G223800, GQ55_6G230900, GQ55_6G231600, GQ55_6G232000, GQ55_6G238100, GQ55_6G244600, GQ55_6G248200, GQ55_6G248300, GQ55_6G248800, GQ55_6G251600, GQ55_6G254700, GQ55_6G255400, GQ55_6G263800, GQ55_6G274000, GQ55_6G283200, GQ55_6G285500, GQ55_6G286000, GQ55_6G286700, GQ55_6G290800, GQ55_6G291600, GQ55_6G291900, GQ55_7G008100, GQ55_7G017100, GQ55_7G020700, GQ55_7G027300, GQ55_7G029500, GQ55_7G035100, GQ55_7G045500, GQ55_7G055200, GQ55_7G085800, GQ55_7G092500, GQ55_7G093400, GQ55_7G109500, GQ55_7G116800, GQ55_7G116900, GQ55_7G119500, GQ55_7G120400, GQ55_7G120700, GQ55_7G127400, GQ55_7G127500, GQ55_7G127600, GQ55_7G127700, GQ55_7G129500, GQ55_7G131800, GQ55_7G143200, GQ55_7G150900, GQ55_7G157700, GQ55_7G158800, GQ55_7G160300, GQ55_7G161000, GQ55_7G163300, GQ55_7G163600, GQ55_7G167700, GQ55_7G170600, GQ55_7G171300, GQ55_7G172100, GQ55_7G174500, GQ55_7G182700, GQ55_7G197500, GQ55_7G197800, GQ55_7G198800, GQ55_7G200500, GQ55_7G200600, GQ55_7G211600, GQ55_7G211800, GQ55_7G211900, GQ55_7G213800, GQ55_7G214000, GQ55_7G216200, GQ55_7G222300, GQ55_7G226900, GQ55_7G229000, GQ55_7G230600, GQ55_7G232600, GQ55_7G235600, GQ55_7G236300, GQ55_7G236400, GQ55_7G241000, GQ55_7G243000, GQ55_7G249900, GQ55_7G253900, GQ55_7G254000, GQ55_7G254200, GQ55_7G255100, GQ55_7G259000, GQ55_7G279600, GQ55_7G282100, GQ55_7G284200, GQ55_7G284500, GQ55_7G288200, GQ55_7G288700, GQ55_7G289500, GQ55_7G302400, GQ55_7G303600, GQ55_7G307000, GQ55_7G310000, GQ55_7G311400, GQ55_7G315400, GQ55_7G316500, GQ55_7G316900, GQ55_7G318400, GQ55_7G319600, GQ55_7G325400, GQ55_7G327100, GQ55_7G334400, GQ55_7G335600, GQ55_7G335800, GQ55_7G342900, GQ55_8G003500, GQ55_8G003600, GQ55_8G003900, GQ55_8G004300, GQ55_8G016900, GQ55_8G020300, GQ55_8G021400, GQ55_8G022300, GQ55_8G023700, GQ55_8G024500, GQ55_8G025600, GQ55_8G025700, GQ55_8G026500, GQ55_8G036800, GQ55_8G037000, GQ55_8G042700, GQ55_8G050000, GQ55_8G056200, GQ55_8G067900, GQ55_8G075100, GQ55_8G107200, GQ55_8G116300, GQ55_8G122600, GQ55_8G144600, GQ55_8G161400, GQ55_8G166400, GQ55_8G174400, GQ55_8G175400, GQ55_8G183500, GQ55_8G183600, GQ55_8G187600, GQ55_8G191000, GQ55_8G195000, GQ55_8G196500, GQ55_8G196700, GQ55_8G197100, GQ55_8G199100, GQ55_8G199200, GQ55_8G203400, GQ55_8G209700, GQ55_8G215100, GQ55_8G221000, GQ55_8G224800, GQ55_8G226800, GQ55_8G238200, GQ55_8G241200, GQ55_8G242200, GQ55_8G257000, GQ55_8G263700, GQ55_9G002000, GQ55_9G007900, GQ55_9G009800, GQ55_9G011700, GQ55_9G013200, GQ55_9G022100, GQ55_9G024800, GQ55_9G025900, GQ55_9G026800, GQ55_9G031100, GQ55_9G037700, GQ55_9G037800, GQ55_9G039800, GQ55_9G043500, GQ55_9G043700, GQ55_9G046200, GQ55_9G049900, GQ55_9G056100, GQ55_9G058900, GQ55_9G060100, GQ55_9G061300, GQ55_9G062000, GQ55_9G063100, GQ55_9G063300, GQ55_9G065100, GQ55_9G068700, GQ55_9G073300, GQ55_9G076000, GQ55_9G078700, GQ55_9G084000, GQ55_9G089300, GQ55_9G089800, GQ55_9G092200, GQ55_9G093300, GQ55_9G095200, GQ55_9G095300, GQ55_9G098200, GQ55_9G102000, GQ55_9G103000, GQ55_9G107400, GQ55_9G108900, GQ55_9G112900, GQ55_9G113100, GQ55_9G113200, GQ55_9G117100, GQ55_9G117400, GQ55_9G120000, GQ55_9G130500, GQ55_9G137800, GQ55_9G137900, GQ55_9G148200, GQ55_9G149500, GQ55_9G155000, GQ55_9G159900, GQ55_9G161600, GQ55_9G164400, GQ55_9G166300, GQ55_9G167400, GQ55_9G167500, GQ55_9G170500, GQ55_9G175800, GQ55_9G185400, GQ55_9G189100, GQ55_9G192600, GQ55_9G192900, GQ55_9G197200, GQ55_9G198200, GQ55_9G206500, GQ55_9G210900, GQ55_9G217100, GQ55_9G217700, GQ55_9G219400, GQ55_9G222400, GQ55_9G233600, GQ55_9G235800, GQ55_9G236600, GQ55_9G246600, GQ55_9G249200, GQ55_9G252400, GQ55_9G281700, GQ55_9G305000, GQ55_9G305100, GQ55_9G305200, GQ55_9G310700, GQ55_9G351600, GQ55_9G374900, GQ55_9G380400, GQ55_9G380900, GQ55_9G381300, GQ55_9G381500, GQ55_9G383600, GQ55_9G386100, GQ55_9G390000, GQ55_9G394500, GQ55_9G406700, GQ55_9G406800, GQ55_9G407900, GQ55_9G409000, GQ55_9G409100, GQ55_9G411000, GQ55_9G413400, GQ55_9G413800, GQ55_9G418700, GQ55_9G423600, GQ55_9G424300, GQ55_9G426000, GQ55_9G426200, GQ55_9G428600, GQ55_9G428800, GQ55_9G432400, GQ55_9G441300, GQ55_9G448200, GQ55_9G448800, GQ55_9G453900, GQ55_9G454300, GQ55_9G455000, GQ55_9G456800, GQ55_9G470100, GQ55_9G475800, GQ55_9G478000, GQ55_9G480200, GQ55_9G483200, GQ55_9G483800, GQ55_9G483900, GQ55_9G490800, GQ55_9G492800, GQ55_9G495900, GQ55_9G496900, GQ55_9G501900, GQ55_9G502800, GQ55_9G502900, GQ55_9G503000, GQ55_9G506400, GQ55_9G507700, GQ55_9G511400, GQ55_9G512400, GQ55_9G513100, GQ55_9G515600, GQ55_9G515800, GQ55_9G517300, GQ55_9G517900, GQ55_9G521400, GQ55_9G522400, GQ55_9G522500, GQ55_9G527000, GQ55_9G528500, GQ55_9G528700, GQ55_9G529900, GQ55_9G531500, GQ55_9G532300, GQ55_9G532500, GQ55_9G532900, GQ55_9G538800, GQ55_9G538900, GQ55_9G540400, GQ55_9G541700, GQ55_9G544400, GQ55_9G548900, GQ55_9G549500, GQ55_9G554500, GQ55_9G554800, GQ55_9G558600, GQ55_9G559600, GQ55_9G561000, GQ55_9G567300, GQ55_9G573200, GQ55_9G578000, GQ55_9G578800, GQ55_9G580000, GQ55_9G581000, GQ55_9G583300, GQ55_9G585500, GQ55_9G587500, GQ55_9G587800, GQ55_9G591300, GQ55_9G591400, GQ55_9G592200, GQ55_9G598500, GQ55_9G600500, GQ55_9G604900, GQ55_9G611800, GQ55_9G612500, GQ55_9G617000, GQ55_9G622700, GQ55_9G623500, GQ55_9G624700, GQ55_9G624900, GQ55_9G625700, GQ55_9G628100, GQ55_9G629100, GQ55_9G633400, GQ55_9G639700, GQ55_9G640000, GQ55_9G641100, GQ55_9G641400, GQ55_9G642600, GQ55_9G645400, GQ55_9G649400, GQ55_9G651100
Oryza sativa Japonica Group genes: CPK13, CPK5, RBOHE, RBOHF